Glycogen biosynthesis in Paraburkholderia rhizosphaerae

Class: Glycan biosynthesis. Proteins placed by automatic annotation (unreviewed entries).

Member: glucose-1-phosphate adenylyltransferase (EC 2.7.7.27). Genes: glgC (BX592_13624, A0A4V3HCM3)
  alpha-D-glucose 1-phosphate + ATP + H(+) = ADP-alpha-D-glucose + diphosphate [RHEA:12120]
Member: starch synthase (EC 2.4.1.21). Genes: glgA (BX592_13625, A0A4R8L5V8), glgA (BX592_107213, A0A4R8LXX1)
  [(1->4)-alpha-D-glucosyl](n) + ADP-alpha-D-glucose = [(1->4)-alpha-D-glucosyl](n+1) + ADP + H(+) [RHEA:18189]
Other members. Genes: glgB (BX592_10226, A0A4R8M187)
